KDO(2)-lipid A biosynthesis in Sphingomonas yantingensis

Class: Glycolipid biosynthesis. Proteins placed by automatic annotation (unreviewed entries).

Other members. Genes: acpP (FHR19_002064, A0A7W9AQE9)
